EMBL GEMs Spiribacter curvatus UAH SP71: Nitrogen metabolism
Organism: Spiribacter curvatus UAH SP71
4 reactions and 2 genes.
The model file names no subsystems; reactions are grouped by the subsystem or pathway that their identifiers have in BiGG, VMH, KEGG or MetaCyc, so a group may be only a fragment of its pathway.

- Cyanate + 3 H+ + Bicarbonate → 2 CO2 + Ammonium in the cytosol. Cyanate aminohydrolase (EC 4.2.1.104), encoded by WP_041382283.1.
- Menaquinol 8 [cytosol] + Nitrate [periplasm] → Menaquinone 8 [cytosol] + H2O [periplasm] + Nitrite [periplasm]. Nitrate reductase (Menaquinol-8) (periplasm) (EC 1.7.99.4), no gene assigned.
- 3 Menaquinol 8 [cytosol] + 2 H+ [periplasm] + Nitrite [periplasm] → 3 Menaquinone 8 [cytosol] + 2 H2O [periplasm] + Ammonium [periplasm]. Nitrite Reductase (Menaquinole-8, periplasm), no gene assigned.
- 8 H+ + Nitrite + 6 Reduced ferredoxin → 2 H2O + Ammonium + 6 Oxidized ferredoxin in the cytosol. Ferredoxin-Nitrite Reductase (EC 1.7.7.1), encoded by WP_077176327.1.